L-methionine biosynthesis via de novo pathway in Allopontixanthobacter sediminis

Class: Amino-acid biosynthesis. Proteins placed by automatic annotation (unreviewed entries).

Sub-pathway: L-homocysteine from O-succinyl-L-homoserine
Step 1 of 1. Genes: metZ (GRI65_02185, A0A845AW65)
  O-succinyl-L-homoserine + hydrogen sulfide = L-homocysteine + succinate [RHEA:27826]

Sub-pathway: L-homoserine from L-aspartate
Step 1 of 3: aspartate kinase (EC 2.7.2.4). Genes: GRI65_10185 (A0A845B2L2)
  L-aspartate + ATP = 4-phospho-L-aspartate + ADP [RHEA:23776]
Step 2 of 3: aspartate-semialdehyde dehydrogenase (EC 1.2.1.11). Genes: asd (GRI65_02895, A0A845AWL0)
  L-aspartate 4-semialdehyde + phosphate + NADP(+) = 4-phospho-L-aspartate + NADPH + H(+) [RHEA:24284]

Sub-pathway: O-acetyl-L-homoserine from L-homoserine
Step 1 of 1: homoserine O-acetyltransferase (EC 2.3.1.31). Genes: metXA (GRI65_14805, A0A845B5T3)
  L-homoserine + acetyl-CoA = O-acetyl-L-homoserine + CoA [RHEA:13701]

Not placed at a step:
Other members. Genes: GRI65_09560 (A0A845B085)
